LOC_Os01g12440 targets (part 1 of 11)
Oryza sativa Japonica Group, PlantRegMap

Genes with the motif in their promoter (18217):
LOC_Os03g19400, LOC_Os01g01580, LOC_Os05g12000, LOC_Os02g02920, LOC_Os11g36030, LOC_Os03g46454, LOC_Os01g51890, LOC_Os01g70880, LOC_Os01g13820, LOC_Os09g32580, LOC_Os09g17240, LOC_Os07g36950, LOC_Os08g26280, LOC_Os11g06690, LOC_Os12g36620, LOC_Os10g29930, LOC_Os06g48530, LOC_Os09g25160, LOC_Os07g06980, LOC_Os11g13800, LOC_Os09g39070, LOC_Os04g02690, LOC_Os09g34880, LOC_Os03g03210, LOC_Os04g19870,
LOC_Os12g04390, LOC_Os05g20910, LOC_Os12g32700, LOC_Os01g42110, LOC_Os10g34350, LOC_Os08g40810, LOC_Os10g37770, LOC_Os03g19650, LOC_Os12g23150, LOC_Os03g05820, LOC_Os04g45550, LOC_Os07g44810, LOC_Os06g34880, LOC_Os05g15520, LOC_Os04g09780, LOC_Os02g33900, LOC_Os10g30760, LOC_Os05g15580, LOC_Os06g20380, LOC_Os12g32284, LOC_Os11g01074, LOC_Os02g44880, LOC_Os05g30750, LOC_Os07g23210, LOC_Os02g50520,
LOC_Os01g56160, LOC_Os11g14310, LOC_Os06g50920, LOC_Os12g34260, LOC_Os11g10230, LOC_Os01g07350, LOC_Os08g43600, LOC_Os08g07860, LOC_Os10g41110, LOC_Os01g02850, LOC_Os02g03500, LOC_Os05g10820, LOC_Os04g24350, LOC_Os08g08840, LOC_Os09g26190, LOC_Os04g10600, LOC_Os11g41860, LOC_Os09g12210, LOC_Os11g01290, LOC_Os03g14915, LOC_Os04g28805, LOC_Os02g41650, LOC_Os01g42130, LOC_Os10g09150, LOC_Os01g51650,
LOC_Os03g19120, LOC_Os08g40210, LOC_Os04g49880, LOC_Os11g42580, LOC_Os06g07650, LOC_Os10g25670, LOC_Os10g32690, LOC_Os03g24420, LOC_Os03g58130, LOC_Os05g32670, LOC_Os06g46440, LOC_Os09g15910, LOC_Os06g20730, LOC_Os12g21750, LOC_Os04g54630, LOC_Os06g44650, LOC_Os09g21790, LOC_Os06g04450, LOC_Os02g21830, LOC_Os02g02070, LOC_Os04g19030, LOC_Os08g10700, LOC_Os04g45310, LOC_Os05g38110, LOC_Os05g33290,
LOC_Os04g30380, LOC_Os07g14680, LOC_Os06g17570, LOC_Os08g34270, LOC_Os05g03830, LOC_Os07g33390, LOC_Os12g28370, LOC_Os09g19830, LOC_Os09g02470, LOC_Os01g11580, LOC_Os11g10850, LOC_Os09g34000, LOC_Os11g07700, LOC_Os08g39810, LOC_Os06g09830, LOC_Os07g37370, LOC_Os03g22990, LOC_Os03g27750, LOC_Os10g17370, LOC_Os06g01920, LOC_Os02g16740, LOC_Os08g08150, LOC_Os04g32890, LOC_Os03g10140, LOC_Os04g40460,
LOC_Os11g37330, LOC_Os03g51040, LOC_Os08g15170, LOC_Os04g10330, LOC_Os12g28640, LOC_Os10g31180, LOC_Os07g43180, LOC_Os03g37760, LOC_Os03g30660, wsl6, LOC_Os05g39230, LOC_Os06g35020, LOC_Os12g01230, LOC_Os01g66160, LOC_Os03g17340, LOC_Os10g10410, LOC_Os09g26400, LOC_Os12g11750, LOC_Os03g38660, LOC_Os02g05600, LOC_Os06g36380, LOC_Os05g38320, LOC_Os06g39250, LOC_Os06g46020, LOC_Os05g06960,
LOC_Os09g35640, LOC_Os02g12710, LOC_Os09g01210, LOC_Os01g18670, LOC_Os03g18360, LOC_Os11g38670, LOC_Os06g30830, LOC_Os12g16830, LOC_Os09g21900, LOC_Os03g39598, LOC_Os06g26180, LOC_Os03g61700, LOC_Os12g40619, LOC_Os01g43130, OsSPO11B, LOC_Os05g32730, LOC_Os02g54520, LOC_Os11g41840, LOC_Os11g14770, LOC_Os02g55050, LOC_Os05g31080, LOC_Os08g40555, LOC_Os05g23830, LOC_Os08g17110, LOC_Os12g37980,
LOC_Os08g01890, LOC_Os01g69200, LOC_Os08g14010, LOC_Os09g36650, LOC_Os09g21540, LOC_Os08g37960, ChrUn.fgenesh.gene.81, LOC_Os02g52460, LOC_Os02g33720, LOC_Os12g37160, LOC_Os06g08200, LOC_Os11g14850, LOC_Os05g47650, LOC_Os10g25940, LOC_Os07g36810, LOC_Os01g05390, LOC_Os08g02570, LOC_Os03g52340, LOC_Os02g20060, LOC_Os12g42560, LOC_Os03g10100, LOC_Os02g01080, LOC_Os05g30670, LOC_Os02g03330, LOC_Os01g61400,
LOC_Os07g29200, LOC_Os08g24400, LOC_Os11g33330, LOC_Os11g28390, LOC_Os10g08680, LOC_Os05g31830, LOC_Os08g41940, LOC_Os10g39800, LOC_Os11g18750, LOC_Os10g07520, LOC_Os08g34300, LOC_Os08g14250, LOC_Os12g34840, LOC_Os04g41010, LOC_Os11g29140, LOC_Os04g20950, LOC_Os11g29710, LOC_Os02g11070, LOC_Os05g47520, LOC_Os12g34340, LOC_Os02g28700, LOC_Os10g32740, LOC_Os03g32590, LOC_Os11g04330, LOC_Os06g23620,
LOC_Os10g27190, LOC_Os02g26940, LOC_Os09g20650, LOC_Os01g19010, LOC_Os04g42580, LOC_Os05g16260, LOC_Os04g27820, LOC_Os10g04950, LOC_Os11g15720, LOC_Os01g10060, LOC_Os02g44700, LOC_Os01g03600, LOC_Os01g33410, LOC_Os09g19750, LOC_Os03g60560, LOC_Os01g20890, LOC_Os09g14110, LOC_Os09g20890, LOC_Os09g11090, LOC_Os07g24498, LOC_Os03g60630, LOC_Os03g03949, LOC_Os08g06190, LOC_Os02g35200, LOC_Os12g35040,
LOC_Os02g27910, LOC_Os01g23390, LOC_Os07g41360, LOC_Os03g05490, LOC_Os04g34910, LOC_Os04g33510, LOC_Os03g55770, LOC_Os02g22800, LOC_Os01g15240, LOC_Os03g32119, LOC_Os03g02230, LOC_Os05g11700, LOC_Os12g25540, LOC_Os09g27550, LOC_Os01g68810, LOC_Os06g41010, LOC_Os07g39380, LOC_Os09g10860, LOC_Os01g63950, LOC_Os10g30719, LOC_Os06g33530, LOC_Os02g48880, LOC_Os07g04150, LOC_Os02g05140, LOC_Os09g29950,
LOC_Os06g11110, LOC_Os06g37630, LOC_Os02g39880, LOC_Os01g39960, LOC_Os04g39960, LOC_Os06g21340, LOC_Os11g37810, LOC_Os01g07110, LOC_Os12g05510, LOC_Os03g27260, LOC_Os01g54600, LOC_Os08g36690, LOC_Os02g14730, LOC_Os01g38660, LOC_Os09g04360, LOC_Os06g05250, LOC_Os03g09030, LOC_Os12g14030, LOC_Os07g36860, LOC_Os11g11620, LOC_Os11g45940, LOC_Os01g66379, LOC_Os05g38300, LOC_Os04g16110, LOC_Os01g70430,
LOC_Os01g59710, LOC_Os01g36340, LOC_Os08g37560, LOC_Os01g10760, LOC_Os12g11690, LOC_Os01g15550, LOC_Os03g45150, LOC_Os06g28290, LOC_Os11g05850, LOC_Os02g27810, LOC_Os05g14250, LOC_Os03g45260, LOC_Os01g62740, LOC_Os01g03820, LOC_Os06g33600, LOC_Os08g30290, LOC_Os07g08170, LOC_Os05g29829, LOC_Os07g10000, LOC_Os08g14480, LOC_Os08g35700, LOC_Os03g29184, LOC_Os05g15810, LOC_Os04g04660, LOC_Os08g29320,
LOC_Os10g32470, LOC_Os04g54780, LOC_Os05g14990, LOC_Os03g37869, LOC_Os04g38620, LOC_Os04g04950, LOC_Os12g37230, LOC_Os12g42260, LOC_Os08g38420, LOC_Os09g07920, LOC_Os04g54410, LOC_Os12g06870, LOC_Os04g08180, LOC_Os05g51830, LOC_Os01g33784, LOC_Os12g42330, LOC_Os06g31760, LOC_Os04g16080, LOC_Os10g36130, LOC_Os08g41910, LOC_Os12g06570, LOC_Os11g43620, LOC_Os05g34910, LOC_Os04g05630, LOC_Os05g50650,
LOC_Os03g37554, LOC_Os02g33300, LOC_Os12g07060, LOC_Os02g55090, LOC_Os03g63330, LOC_Os05g22370, LOC_Os10g10960, LOC_Os07g36700, LOC_Os05g39160, LOC_Os08g28880, LOC_Os01g18744, LOC_Os05g28830, LOC_Os03g04260, LOC_Os06g40730, LOC_Os09g12270, ChrSy.fgenesh.gene.50, LOC_Os03g58750, LOC_Os11g32360, LOC_Os05g41570, LOC_Os10g32850, LOC_Os02g11020, LOC_Os04g01330, LOC_Os10g06330, LOC_Os02g29700, LOC_Os08g06885,
LOC_Os08g11700, LOC_Os05g49290, LOC_Os01g06454, LOC_Os05g26026, LOC_Os04g11720, LOC_Os12g31020, LOC_Os08g41840, LOC_Os04g56760, LOC_Os08g34740, LOC_Os12g28840, LOC_Os05g16450, LOC_Os04g56580, LOC_Os02g38720, LOC_Os01g08360, LOC_Os05g09650, LOC_Os04g42760, LOC_Os07g10360, LOC_Os08g26860, LOC_Os04g39670, LOC_Os06g28960, LOC_Os08g16130, LOC_Os08g04640, LOC_Os05g38390, LOC_Os04g25550, LOC_Os10g02270,
LOC_Os11g10000, LOC_Os02g21870, LOC_Os03g45980, LOC_Os06g29100, LOC_Os03g60760, LOC_Os04g59460, LOC_Os04g47680, LOC_Os03g16780, LOC_Os02g48790, LOC_Os05g16560, LOC_Os06g28740, LOC_Os02g52790, LOC_Os12g14080, LOC_Os03g37620, LOC_Os08g40230, LOC_Os04g04020, LOC_Os02g01930, LOC_Os08g10620, LOC_Os05g37330, LOC_Os07g02260, LOC_Os01g10180, LOC_Os08g38320, LOC_Os10g20710, LOC_Os07g25050, LOC_Os04g49739,
LOC_Os01g06420, LOC_Os06g15280, LOC_Os12g38190, LOC_Os06g43170, LOC_Os01g19840, LOC_Os11g30990, LOC_Os08g30580, LOC_Os05g29090, LOC_Os02g19850, LOC_Os08g04170, LOC_Os02g54540, LOC_Os12g38120, LOC_Os01g35950, LOC_Os04g10470, LOC_Os02g27310, LOC_Os09g21860, LOC_Os04g47320, LOC_Os07g30310, LOC_Os09g27380, LOC_Os07g22420, LOC_Os06g50610, LOC_Os06g21430, LOC_Os11g44520, LOC_Os02g19520, LOC_Os10g42080,
LOC_Os05g09460, LOC_Os02g37730, LOC_Os04g35390, LOC_Os12g06500, LOC_Os11g10790, LOC_Os09g29760, LOC_Os05g12580, LOC_Os03g20710, LOC_Os01g34010, LOC_Os03g03610, LOC_Os01g70650, LOC_Os10g05540, LOC_Os10g34010, LOC_Os08g31070, LOC_Os09g39390, LOC_Os02g35170, LOC_Os08g37340, LOC_Os08g13990, LOC_Os06g30870, LOC_Os01g49960, LOC_Os02g55940, LOC_Os06g11500, LOC_Os06g16610, LOC_Os02g09500, LOC_Os12g21710,
LOC_Os12g38930, LOC_Os10g41440, LOC_Os10g27174, LOC_Os10g01006, LOC_Os07g02960, LOC_Os06g41690, LOC_Os03g26310, LOC_Os05g08480, LOC_Os07g09620, LOC_Os06g07580, LOC_Os01g42420, LOC_Os11g22460, LOC_Os12g23930, LOC_Os02g35590, LOC_Os03g20940, LOC_Os10g25590, LOC_Os06g24160, LOC_Os09g15140, LOC_Os10g05430, LOC_Os03g01170, LOC_Os11g34960, LOC_Os09g04450, LOC_Os11g36910, LOC_Os04g15900, LOC_Os01g61690,
LOC_Os08g42800, LOC_Os07g37390, LOC_Os03g52594, LOC_Os03g26490, LOC_Os12g02880, LOC_Os03g56320, LOC_Os12g15870, LOC_Os12g39830, LOC_Os04g12850, LOC_Os08g05900, LOC_Os07g41330, LOC_Os12g43940, LOC_Os06g19460, LOC_Os05g26780, LOC_Os01g18410, LOC_Os01g46580, LOC_Os09g04380, LOC_Os06g06510, LOC_Os01g41900, LOC_Os06g16710, LOC_Os02g41880, LOC_Os10g35780, LOC_Os04g06610, LOC_Os03g44636, LOC_Os11g32380,
LOC_Os08g36050, LOC_Os02g33700, LOC_Os04g35480, LOC_Os01g73100, LOC_Os08g10400, LOC_Os07g39880, LOC_Os04g28640, LOC_Os03g40800, LOC_Os04g44710, LOC_Os08g06330, LOC_Os04g58320, LOC_Os07g25430, LOC_Os01g04910, LOC_Os02g57500, LOC_Os02g17380, LOC_Os04g38070, LOC_Os01g53500, LOC_Os01g17300, LOC_Os11g43430, LOC_Os01g56870, LOC_Os05g11770, LOC_Os12g08820, LOC_Os05g31680, LOC_Os07g40510, LOC_Os03g57760,
LOC_Os11g13820, LOC_Os11g31220, LOC_Os07g47280, LOC_Os08g25560, LOC_Os03g58020, LOC_Os10g29020, LOC_Os03g15200, LOC_Os11g36440, LOC_Os03g45400, LOC_Os04g03910, LOC_Os11g45200, LOC_Os01g25700, LOC_Os06g41800, LOC_Os06g04980, LOC_Os03g38880, LOC_Os04g40270, LOC_Os02g48680, LOC_Os02g14410, LOC_Os06g01520, LOC_Os08g25680, LOC_Os03g03110, LOC_Os01g13380, LOC_Os05g39090, LOC_Os03g15560, LOC_Os04g58440,
LOC_Os06g03350, LOC_Os05g11890, LOC_Os06g12850, LOC_Os03g59460, LOC_Os01g52700, LOC_Os05g24150, LOC_Os12g30430, LOC_Os03g25720, LOC_Os09g21510, LOC_Os09g01720, LOC_Os05g19680, LOC_Os03g49560, LOC_Os04g32430, LOC_Os02g13760, LOC_Os07g12790, LOC_Os05g41080, LOC_Os12g06220, LOC_Os01g24690, LOC_Os03g64415, LOC_Os01g03110, LOC_Os05g08710, LOC_Os02g33090, LOC_Os06g45800, LOC_Os12g28870, LOC_Os01g57910,
LOC_Os04g04790, LOC_Os09g29370, LOC_Os11g18710, LOC_Os04g04230, LOC_Os02g09290, LOC_Os06g06310, LOC_Os09g24200, LOC_Os05g11810, LOC_Os11g16440, LOC_Os01g04320, LOC_Os08g24370, LOC_Os04g23590, LOC_Os02g21310, LOC_Os11g36300, LOC_Os03g53880, LOC_Os09g08460, LOC_Os02g39500, LOC_Os02g37020, LOC_Os02g06330, LOC_Os04g45650, LOC_Os10g28560, LOC_Os08g16050, LOC_Os09g37360, LOC_Os04g08550, LOC_Os03g07234,
LOC_Os02g10550, LOC_Os07g35960, LOC_Os07g08390, LOC_Os03g63920, LOC_Os11g28910, LOC_Os01g60180, LOC_Os03g52420, LOC_Os02g32070, LOC_Os12g43034, LOC_Os01g01380, LOC_Os10g21720, LOC_Os12g31430, LOC_Os04g31950, LOC_Os02g43010, LOC_Os04g45920, LOC_Os10g15020, LOC_Os03g22760, LOC_Os09g02380, LOC_Os07g07730, LOC_Os06g21330, LOC_Os01g61300, LOC_Os02g53290, LOC_Os10g09710, LOC_Os09g29670, LOC_Os06g32420,
LOC_Os03g05250, LOC_Os09g21910, LOC_Os11g33050, LOC_Os08g06360, LOC_Os06g40990, LOC_Os10g08490, LOC_Os06g03330, LOC_Os01g09260, LOC_Os06g10220, LOC_Os03g21510, LOC_Os01g72200, LOC_Os05g51960, LOC_Os12g04480, LOC_Os06g44380, LOC_Os03g50720, LOC_Os12g35010, LOC_Os10g35750, LOC_Os04g06734, LOC_Os01g21585, LOC_Os02g13810, LOC_Os01g22390, LOC_Os09g11800, LOC_Os12g07790, LOC_Os05g28060, LOC_Os12g32020,
LOC_Os01g56480, LOC_Os09g17780, LOC_Os11g46220, LOC_Os07g37940, LOC_Os03g31340, LOC_Os12g15280, LOC_Os07g39730, LOC_Os03g22490, LOC_Os01g05550, LOC_Os02g20970, LOC_Os11g26240, LOC_Os05g03680, LOC_Os07g43260, LOC_Os02g09510, LOC_Os10g42060, LOC_Os01g59009, LOC_Os01g60430, LOC_Os02g18390, LOC_Os01g43790, LOC_Os04g57710, LOC_Os07g07990, LOC_Os03g42480, LOC_Os05g10210, LOC_Os01g19080, LOC_Os06g09940,
LOC_Os03g47610, LOC_Os08g03590, LOC_Os02g29110, LOC_Os02g46980, LOC_Os01g09440, LOC_Os02g01920, LOC_Os03g15070, LOC_Os03g30770, LOC_Os03g33900, LOC_Os05g30590, LOC_Os12g12590, LOC_Os05g45280, LOC_Os11g46250, LOC_Os11g02600, LOC_Os07g32210, LOC_Os06g46570, LOC_Os11g25030, LOC_Os02g43920, LOC_Os06g12030, LOC_Os09g21000, LOC_Os11g34770, LOC_Os03g49960, LOC_Os03g12690, LOC_Os08g41350, LOC_Os02g06930,
LOC_Os08g37720, LOC_Os12g07750, LOC_Os05g45410, LOC_Os01g54424, LOC_Os11g34870, LOC_Os03g11600, LOC_Os08g12040, LOC_Os03g05580, LOC_Os07g28530, LOC_Os02g36780, LOC_Os07g26974, LOC_Os06g17960, LOC_Os12g05370, LOC_Os05g11550, LOC_Os07g48470, LOC_Os12g21500, LOC_Os07g37420, LOC_Os05g44650, LOC_Os10g29690, LOC_Os08g25100, LOC_Os05g40290, LOC_Os08g42540, LOC_Os03g19000, LOC_Os02g35039, LOC_Os07g35840,
LOC_Os06g41160, LOC_Os02g21230, LOC_Os11g05310, LOC_Os01g13030, LOC_Os04g01640, LOC_Os02g24330, LOC_Os06g48620, LOC_Os06g40560, LOC_Os05g36140, LOC_Os07g10690, LOC_Os07g32990, LOC_Os03g37700, LOC_Os05g37650, LOC_Os09g28810, LOC_Os12g24270, LOC_Os05g34570, LOC_Os07g04850, LOC_Os09g27734, LOC_Os08g15000, LOC_Os02g03170, LOC_Os04g40130, LOC_Os05g48510, LOC_Os11g34130, LOC_Os08g14130, LOC_Os04g02480,
LOC_Os02g28500, LOC_Os04g18110, LOC_Os05g02040, LOC_Os10g08879, LOC_Os01g14932, LOC_Os07g39300, LOC_Os03g53270, LOC_Os02g01580, LOC_Os07g04500, LOC_Os10g09800, LOC_Os07g18560, LOC_Os09g20970, LOC_Os07g25370, LOC_Os10g03610, LOC_Os11g21910, LOC_Os01g49330, LOC_Os09g29500, LOC_Os05g03160, LOC_Os08g34960, LOC_Os07g23730, LOC_Os05g34740, LOC_Os07g24870, LOC_Os01g48380, LOC_Os05g26150, LOC_Os05g30820,
LOC_Os12g42150, LOC_Os06g13700, LOC_Os06g34640, LOC_Os03g30690, LOC_Os06g11200, LOC_Os05g37320, LOC_Os01g06650, LOC_Os12g22790, LOC_Os04g20320, LOC_Os05g14360, LOC_Os01g35530, LOC_Os03g39310, LOC_Os12g41630, LOC_Os04g28370, LOC_Os03g18020, LOC_Os06g42840, LOC_Os11g08940, LOC_Os02g15080, LOC_Os12g24250, LOC_Os01g58780, LOC_Os03g46310, LOC_Os05g44916, LOC_Os07g04380, LOC_Os05g07190, LOC_Os02g01230,
LOC_Os01g26060, LOC_Os02g28250, LOC_Os05g18860, LOC_Os02g03410, LOC_Os11g09100, LOC_Os04g41150, LOC_Os12g09710, LOC_Os11g30720, LOC_Os01g33940, LOC_Os03g19630, LOC_Os02g01365, LOC_Os01g55799, LOC_Os07g41680, LOC_Os05g43400, LOC_Os12g10120, LOC_Os07g47710, LOC_Os03g07540, LOC_Os02g58610, LOC_Os12g36520, LOC_Os06g27650, LOC_Os08g23150, LOC_Os03g15110, LOC_Os09g38020, LOC_Os07g06050, LOC_Os02g44770,
LOC_Os05g14150, LOC_Os01g17980, LOC_Os02g31090, LOC_Os09g32750, LOC_Os01g42480, LOC_Os01g53280, LOC_Os10g12300, LOC_Os05g44922, LOC_Os12g37830, LOC_Os07g40350, LOC_Os10g03840, LOC_Os08g17060, LOC_Os08g07880, LOC_Os03g35870, LOC_Os07g05070, LOC_Os01g73620, LOC_Os08g38690, LOC_Os03g26030, LOC_Os10g03300, LOC_Os02g02020, LOC_Os01g20930, LOC_Os09g26110, LOC_Os11g37270, LOC_Os12g05030, LOC_Os08g23090,
LOC_Os01g34610, LOC_Os07g25570, LOC_Os12g17300, LOC_Os11g11400, LOC_Os07g13870, LOC_Os01g19894, LOC_Os02g34900, LOC_Os05g24060, LOC_Os09g30160, LOC_Os06g28160, LOC_Os04g43030, LOC_Os03g58480, LOC_Os09g37446, LOC_Os09g25945, LOC_Os07g28070, LOC_Os02g16300, LOC_Os10g28750, CRO1, LOC_Os12g41270, LOC_Os01g13200, LOC_Os01g68310, LOC_Os02g14710, LOC_Os11g29490, LOC_Os01g28720, LOC_Os01g23820,
LOC_Os02g38210, LOC_Os09g10960, LOC_Os10g18500, LOC_Os01g09360, LOC_Os09g32040, LOC_Os01g14320, LOC_Os05g01410, LOC_Os04g30170, LOC_Os12g41490, LOC_Os01g73160, PHR2, LOC_Os03g52640, LOC_Os03g27030, LOC_Os02g45470, LOC_Os11g14990, LOC_Os02g53640, LOC_Os10g10500, LOC_Os12g23240, LOC_Os12g07730, LOC_Os08g09300, LOC_Os12g25968, LOC_Os11g01210, LOC_Os10g35270, LOC_Os11g09940, LOC_Os09g24730,
LOC_Os03g40600, LOC_Os10g22080, LOC_Os07g34630, LOC_Os05g38650, LOC_Os04g34670, LOC_Os07g05110, LOC_Os04g56770, LOC_Os01g48650, LOC_Os08g30180, LOC_Os02g34740, LOC_Os11g07310, LOC_Os10g11940, LOC_Os05g40180, LOC_Os02g10050, LOC_Os02g11870, LOC_Os04g42230, LOC_Os03g48560, LOC_Os08g39290, LOC_Os01g64980, LOC_Os11g40200, LOC_Os04g23689, LOC_Os02g16670, LOC_Os03g28920, LOC_Os05g45570, LOC_Os02g26720,
LOC_Os03g30092, LOC_Os09g14019, LOC_Os03g15280, LOC_Os02g06860, LOC_Os12g39990, LOC_Os03g04560, LOC_Os03g52010, LOC_Os03g49520, LOC_Os05g24880, LOC_Os02g56750, LOC_Os04g31140, LOC_Os08g34160, LOC_Os01g17330, LOC_Os07g28410, LOC_Os10g19210, LOC_Os01g39690, LOC_Os01g16330, LOC_Os12g31290, LOC_Os09g21410, LOC_Os08g27230, LOC_Os10g18220, LOC_Os02g16590, LOC_Os07g34820, LOC_Os05g03540, LOC_Os07g49150,
LOC_Os09g20910, LOC_Os06g14406, LOC_Os12g07340, LOC_Os05g22770, LOC_Os10g30250, LOC_Os12g42090, LOC_Os04g55860, LOC_Os06g33910, LOC_Os03g48260, ChrSy.fgenesh.gene.82, LOC_Os07g46240, LOC_Os11g13710, LOC_Os12g34830, LOC_Os01g47570, LOC_Os04g43590, LOC_Os11g36800, LOC_Os02g37050, LOC_Os07g40404, LOC_Os08g33750, LOC_Os12g44190, LOC_Os10g30420, LOC_Os01g04730, LOC_Os09g20870, LOC_Os07g04490, LOC_Os06g15210,
LOC_Os06g48590, LOC_Os01g27820, LOC_Os12g09600, LOC_Os02g44124, LOC_Os12g29400, LOC_Os07g39430, LOC_Os03g08490, LOC_Os04g35580, LOC_Os06g38920, LOC_Os08g35740, LOC_Os07g47530, LOC_Os01g68340, LOC_Os07g26990, LOC_Os08g43640, LOC_Os04g39010, LOC_Os01g68790, LOC_Os10g40200, LOC_Os11g42130, LOC_Os08g38680, LOC_Os01g50100, LOC_Os02g43310, LOC_Os06g39070, LOC_Os02g48360, LOC_Os09g15740, LOC_Os02g12939,
LOC_Os04g24294, LOC_Os02g14370, LOC_Os01g14000, LOC_Os01g68070, LOC_Os01g65560, LOC_Os07g38350, LOC_Os06g38900, LOC_Os11g35050, LOC_Os05g10930, LOC_Os02g53230, LOC_Os04g01460, LOC_Os05g13550, LOC_Os04g13930, LOC_Os11g39030, LOC_Os08g08080, LOC_Os01g54870, LOC_Os07g25700, LOC_Os07g41210, LOC_Os03g10450, LOC_Os10g33275, LOC_Os03g46690, LOC_Os05g50654, LOC_Os01g45460, LOC_Os01g56070, LOC_Os07g21990,
LOC_Os11g35790, LOC_Os10g37899, LOC_Os03g22950, LOC_Os05g08920, LOC_Os07g12900, LOC_Os02g36320, LOC_Os05g10890, LOC_Os01g67160, LOC_Os04g02520, LOC_Os03g43730, LOC_Os03g06810, LOC_Os01g47690, LOC_Os08g17670, LOC_Os02g49992, LOC_Os07g40600, LOC_Os05g14100, LOC_Os01g66200, LOC_Os08g44780, LOC_Os04g50090, LOC_Os05g27940, LOC_Os11g32460, LOC_Os01g60650, LOC_Os03g57830, LOC_Os08g35980, LOC_Os02g13580,
LOC_Os03g30730, LOC_Os05g07250, LOC_Os01g01590, LOC_Os03g41612, LOC_Os11g11750, LOC_Os08g08530, LOC_Os04g12340, LOC_Os01g08960, LOC_Os12g17700, LOC_Os10g35980, LOC_Os06g30780, LOC_Os08g15340, LOC_Os03g44840, LOC_Os02g05800, LOC_Os01g05050, LOC_Os02g12620, LOC_Os03g31544, LOC_Os04g42095, LOC_Os03g60260, LOC_Os10g10890, LOC_Os07g46480, LOC_Os02g07740, LOC_Os06g01720, LOC_Os09g03980, LOC_Os12g26010,
LOC_Os02g33660, LOC_Os02g15810, LOC_Os04g11450, LOC_Os11g10240, LOC_Os07g01990, LOC_Os07g05900, LOC_Os05g31525, LOC_Os01g62360, LOC_Os09g35620, LOC_Os03g24890, LOC_Os11g35600, LOC_Os03g30430, LOC_Os11g39500, LOC_Os11g24680, LOC_Os03g47640, LOC_Os03g10260, LOC_Os07g05120, LOC_Os12g22900, LOC_Os11g15360, LOC_Os04g06879, LOC_Os12g26680, LOC_Os11g11720, LOC_Os01g74330, LOC_Os12g18729, LOC_Os12g29960,
LOC_Os10g40555, LOC_Os06g37300, LOC_Os06g37050, LOC_Os03g29584, LOC_Os12g01380, LOC_Os02g43950, LOC_Os08g09470, LOC_Os12g37800, LOC_Os04g08815, LOC_Os12g27080, LOC_Os08g42780, LOC_Os03g13510, LOC_Os11g30552, LOC_Os03g07350, LOC_Os04g38330, LOC_Os05g06370, LOC_Os05g41380, LOC_Os03g04320, LOC_Os09g38750, LOC_Os07g45195, LOC_Os03g18510, LOC_Os11g26830, LOC_Os09g23580, LOC_Os12g16524, LOC_Os10g39880,
LOC_Os01g32420, LOC_Os11g08470, LOC_Os01g65140, LOC_Os01g18340, LOC_Os08g10240, LOC_Os01g05470, LOC_Os04g21840, LOC_Os06g50890, LOC_Os09g30030, LOC_Os01g09665, LOC_Os10g06230, LOC_Os08g37940, LOC_Os05g01010, LOC_Os04g29050, LOC_Os12g07850, LOC_Os03g63690, LOC_Os06g21550, LOC_Os06g29750, LOC_Os02g50460, LOC_Os07g13590, LOC_Os11g11520, LOC_Os12g28930, LOC_Os09g13360, LOC_Os02g48220, LOC_Os01g44250,
LOC_Os04g43370, LOC_Os03g04720, LOC_Os01g43470, LOC_Os02g44850, LOC_Os07g30890, LOC_Os06g34730, LOC_Os04g13240, LOC_Os12g10980, LOC_Os05g43220, LOC_Os09g09290, LOC_Os10g02120, LOC_Os11g25140, LOC_Os06g10770, LOC_Os11g34420, LOC_Os02g27070, LOC_Os12g42660, LOC_Os04g59560, LOC_Os09g38755, LOC_Os08g06230, LOC_Os01g01670, LOC_Os05g40740, LOC_Os12g30150, LOC_Os01g12890, LOC_Os09g08410, LOC_Os11g06090,
LOC_Os09g04410, LOC_Os09g29060, LOC_Os06g34610, LOC_Os01g58650, LOC_Os04g56000, LOC_Os12g14150, LOC_Os04g06780, LOC_Os11g14860, LOC_Os10g41790, LOC_Os11g04370, LOC_Os12g29080, LOC_Os04g34976, LOC_Os07g09640, LOC_Os03g21490, LOC_Os11g22110, LOC_Os04g49180, LOC_Os09g39540, ChrSy.fgenesh.gene.24, LOC_Os01g44370, LOC_Os09g25910, LOC_Os08g01510, LOC_Os08g43380, LOC_Os02g21990, LOC_Os07g24710, LOC_Os04g31690,
LOC_Os04g52300, LOC_Os04g53960, LOC_Os02g49780, LOC_Os09g03790, LOC_Os01g19470, LOC_Os03g49750, LOC_Os06g06370, LOC_Os03g17920, LOC_Os05g25360, LOC_Os03g59920, LOC_Os01g10340, LOC_Os05g25100, LOC_Os07g18480, LOC_Os02g07160, LOC_Os01g54910, LOC_Os10g39850, LOC_Os05g15100, LOC_Os07g01970, LOC_Os02g17470, LOC_Os10g27150, LOC_Os02g31020, LOC_Os07g07210, LOC_Os02g26680, LOC_Os09g32940, LOC_Os02g30570,
LOC_Os01g41740, LOC_Os04g41350, LOC_Os01g47340, LOC_Os12g09360, LOC_Os08g40100, LOC_Os03g42360, LOC_Os01g44100, LOC_Os04g51050, LOC_Os09g31482, LOC_Os08g40000, LOC_Os02g53390, LOC_Os08g03830, LOC_Os07g11590, LOC_Os02g42070, LOC_Os01g28000, LOC_Os01g47360, LOC_Os04g39950, LOC_Os07g43750, LOC_Os04g51320, LOC_Os04g45940, LOC_Os11g14810, LOC_Os03g27380, LOC_Os11g13770, LOC_Os05g50550, LOC_Os10g22450,
LOC_Os04g55310, LOC_Os08g20630, LOC_Os09g03680, LOC_Os02g06130, LOC_Os07g02270, LOC_Os04g36630, LOC_Os07g22620, LOC_Os03g63400, LOC_Os11g40620, LOC_Os03g08630, LOC_Os02g02740, LOC_Os02g57380, LOC_Os08g10410, LOC_Os09g12450, LOC_Os12g12650, LOC_Os08g08790, LOC_Os02g14250, LOC_Os08g20644, LOC_Os06g42350, LOC_Os11g09530, LOC_Os11g20270, LOC_Os07g25830, LOC_Os04g40320, LOC_Os11g07620, LOC_Os09g14350,
LOC_Os10g06730, LOC_Os11g20530, LOC_Os07g05940, LOC_Os08g36179, LOC_Os07g12220, LOC_Os10g02340, LOC_Os04g42910, LOC_Os12g09870, LOC_Os04g11230, LOC_Os10g15000, LOC_Os02g49460, LOC_Os03g17590, LOC_Os04g52820, LOC_Os01g14730, LOC_Os07g14660, LOC_Os01g67530, LOC_Os03g02400, LOC_Os02g09440, LOC_Os08g06460, LOC_Os05g47630, LOC_Os05g29150, LOC_Os10g29640, LOC_Os04g45450, LOC_Os09g20360, LOC_Os12g04130,
LOC_Os08g07530, LOC_Os07g39950, LOC_Os02g13180, LOC_Os03g53910, LOC_Os03g06950, LOC_Os06g05960, LOC_Os02g49280, LOC_Os09g34214, LOC_Os06g15640, LOC_Os08g25470, LOC_Os10g05450, LOC_Os07g45810, LOC_Os06g44030, LOC_Os09g08470, LOC_Os01g68440, LOC_Os06g47130, LOC_Os03g46200, LOC_Os10g21390, LOC_Os09g25370, ChrUn.fgenesh.gene.86, LOC_Os05g26194, LOC_Os05g05830, LOC_Os12g32970, LOC_Os01g38090, LOC_Os11g24210,
LOC_Os09g26470, LOC_Os04g52230, LOC_Os03g48200, LOC_Os09g20770, LOC_Os04g54190, LOC_Os07g05190, LOC_Os08g02354, LOC_Os05g47850, LOC_Os02g57000, LOC_Os01g43630, LOC_Os12g41920, LOC_Os08g13060, LOC_Os11g07820, LOC_Os01g01410, LOC_Os05g27360, LOC_Os06g20740, LOC_Os03g17200, LOC_Os02g56960, LOC_Os01g52420, LOC_Os09g20210, LOC_Os01g09110, LOC_Os04g46790, LOC_Os06g22410, LOC_Os10g03780, LOC_Os01g74310,
LOC_Os02g46720, LOC_Os07g24150, LOC_Os04g52040, LOC_Os02g28120, LOC_Os10g26480, LOC_Os12g38130, LOC_Os07g07590, LOC_Os05g16610, LOC_Os02g19130, LOC_Os02g47410, LOC_Os11g30530, LOC_Os09g25010, LOC_Os06g06690, LOC_Os02g03420, LOC_Os11g06350, LOC_Os10g29330, LOC_Os05g16280, LOC_Os11g05630, LOC_Os03g56300, LOC_Os12g07880, LOC_Os03g39790, LOC_Os05g01310, LOC_Os11g40790, LOC_Os06g41270, LOC_Os08g14300,
LOC_Os01g56550, LOC_Os03g34300, LOC_Os01g53840, LOC_Os05g19590, LOC_Os09g32500, LOC_Os05g42170, LOC_Os03g31944, LOC_Os11g08150, LOC_Os04g43770, LOC_Os02g24390, LOC_Os08g05550, LOC_Os05g32140, LOC_Os05g45650, LOC_Os11g19850, LOC_Os07g42880, LOC_Os06g43570, LOC_Os07g17340, LOC_Os04g50990, LOC_Os05g41800, LOC_Os12g32120, LOC_Os09g04384, LOC_Os12g42910, LOC_Os06g28730, LOC_Os03g47252, LOC_Os07g48330,
LOC_Os06g08410, LOC_Os10g41360, LOC_Os07g44390, LOC_Os09g23170, LOC_Os03g14070, LOC_Os05g35920, LOC_Os12g35180, LOC_Os05g48240, LOC_Os11g33462, LOC_Os07g43840, LOC_Os12g36130, LOC_Os04g59494, LOC_Os05g41795, LOC_Os01g36940, LOC_Os09g36240, LOC_Os05g07130, LOC_Os03g42710, LOC_Os10g08850, LOC_Os05g38500, LOC_Os06g42640, LOC_Os02g07180, LOC_Os12g42044, LOC_Os12g34500, LOC_Os06g42460, LOC_Os02g24134,
LOC_Os09g27200, LOC_Os01g53760, LOC_Os08g06830, LOC_Os07g23580, LOC_Os10g22370, LOC_Os04g54450, LOC_Os01g64090, LOC_Os01g56750, LOC_Os02g11940, LOC_Os07g04160, LOC_Os03g63800, LOC_Os09g33820, LOC_Os07g07654, LOC_Os11g03450, LOC_Os04g46620, LOC_Os03g22740, LOC_Os11g30400, LOC_Os03g59520, LOC_Os02g48390, LOC_Os08g03390, LOC_Os03g20200, LOC_Os02g01880, LOC_Os02g02950, LOC_Os01g66230, LOC_Os11g16560,
LOC_Os12g16640, LOC_Os06g08460, LOC_Os01g23144, P58B, LOC_Os08g18060, LOC_Os02g14640, LOC_Os03g22070, LOC_Os07g26640, LOC_Os06g11720, LOC_Os02g11850, LOC_Os04g30480, LOC_Os12g36380, LOC_Os11g06220, LOC_Os04g32760, LOC_Os08g04360, LOC_Os08g23350, LOC_Os10g42390, LOC_Os06g14810, LOC_Os10g06030, LOC_Os03g46440, LOC_Os11g07600, LOC_Os09g15810, LOC_Os06g07887, LOC_Os02g57570, LOC_Os08g01810,
LOC_Os03g47430, LOC_Os06g28900, LOC_Os08g11810, LOC_Os08g02850, LOC_Os06g48600, LOC_Os11g35590, ChrUn.fgenesh.gene.88, LOC_Os01g45080, LOC_Os09g09460, LOC_Os11g39660, LOC_Os05g14030, LOC_Os12g22600, LOC_Os04g27570, LOC_Os04g21740, LOC_Os09g37006, LOC_Os06g48350, LOC_Os07g04260, LOC_Os01g04130, LOC_Os06g48650, LOC_Os06g50110, LOC_Os07g32420, LOC_Os03g07510, LOC_Os01g71490, LOC_Os07g10180, LOC_Os10g11750,
LOC_Os02g22010, LOC_Os01g18730, LOC_Os02g52770, LOC_Os07g29700, LOC_Os07g44000, LOC_Os02g21680, LOC_Os02g43980, LOC_Os01g09220, LOC_Os09g16610, LOC_Os05g50830, LOC_Os03g26800, LOC_Os10g35220, LOC_Os03g31320, LOC_Os11g43750, LOC_Os02g01850, LOC_Os03g20180, LOC_Os02g27140, LOC_Os05g26420, LOC_Os05g27700, LOC_Os07g42590, LOC_Os01g71190, LOC_Os03g33500, LOC_Os12g27520, LOC_Os05g40730, LOC_Os02g26900,
LOC_Os05g46210, LOC_Os11g33180, LOC_Os06g46470, LOC_Os07g46010, LOC_Os12g14070, LOC_Os07g33330, LOC_Os05g10414, LOC_Os02g34570, LOC_Os04g34440, LOC_Os02g01380, LOC_Os04g43922, LOC_Os08g10180, LOC_Os07g37640, LOC_Os09g39370, LOC_Os07g06060, LOC_Os07g04310, LOC_Os02g47440, LOC_Os06g34060, LOC_Os04g18740, LOC_Os10g12790, LOC_Os01g28930, LOC_Os04g21430, LOC_Os06g28470, LOC_Os12g02000, LOC_Os07g08780,
LOC_Os03g49650, LOC_Os11g19990, LOC_Os10g35000, LOC_Os01g67540, LOC_Os01g62810, LOC_Os09g38350, LOC_Os12g42284, LOC_Os10g24850, LOC_Os11g45290, LOC_Os06g45130, LOC_Os07g44640, LOC_Os03g26770, LOC_Os06g06970, LOC_Os03g51700, LOC_Os10g32240, LOC_Os03g52700, LOC_Os04g24600, LOC_Os06g39640, LOC_Os04g52050, LOC_Os07g28970, LOC_Os09g29170, LOC_Os07g43230, LOC_Os06g47590, LOC_Os04g35305, SPO11-1,
LOC_Os04g08240, LOC_Os07g47480, LOC_Os08g15960, LOC_Os03g48660, LOC_Os11g04020, LOC_Os01g57420, LOC_Os04g46894, LOC_Os12g38460, LOC_Os10g42860, LOC_Os06g39830, LOC_Os08g43200, LOC_Os06g07474, LOC_Os02g39764, LOC_Os09g12500, LOC_Os01g37880, LOC_Os02g07670, LOC_Os06g31290, LOC_Os03g19550, LOC_Os06g15130, LOC_Os08g32370, LOC_Os08g36230, LOC_Os04g29380, LOC_Os03g04330, LOC_Os10g23120, LOC_Os06g03500,
LOC_Os05g31530, LOC_Os05g17710, LOC_Os11g40480, LOC_Os11g01350, LOC_Os07g31420, LOC_Os07g09610, LOC_Os05g30390, LOC_Os01g14120, LOC_Os08g33700, LOC_Os02g05880, LOC_Os06g40390, LOC_Os02g21490, LOC_Os01g56640, LOC_Os07g47420, LOC_Os10g25950, LOC_Os07g39700, LOC_Os03g20830, LOC_Os01g73460, LOC_Os07g01570, LOC_Os08g16680, LOC_Os07g08970, LOC_Os09g20810, LOC_Os11g06310, LOC_Os10g35480, LOC_Os07g46160,
LOC_Os09g16560, LOC_Os03g52910, LOC_Os09g18320, LOC_Os03g57790, LOC_Os05g50930, LOC_Os11g22540, LOC_Os01g05289, LOC_Os06g17050, LOC_Os01g36380, LOC_Os08g03550, LOC_Os07g34510, KIN7J, LOC_Os01g14820, LOC_Os06g01180, LOC_Os11g19420, LOC_Os07g18980, LOC_Os04g54660, LOC_Os01g36064, LOC_Os01g04630, LOC_Os08g34370, LOC_Os03g22460, LOC_Os12g29140, LOC_Os07g49220, LOC_Os12g01950, LOC_Os01g60170
